Target: Psmb6
Organism: Rattus norvegicus (translated from human by orthology)
Evidence: text mining, prediction, high-throughput screens or automatic expansion of pathway diagrams; not curated as such by hand
Identifier: P28073
Protein name: Proteasome subunit beta type-6

Text-mined or predicted regulation:
1. Transcription factors without a cited paper, each regulates transcription of Psmb6: Atf3 [ENCODE-proximal]; Ets1, Fos [PAZAR, DoRothEA confidence D]